UDP-alpha-D-glucuronate biosynthesis in Isoalcanivorax pacificus W11-5

Class: Nucleotide-sugar biosynthesis. Proteins placed by automatic annotation (unreviewed entries).

Sub-pathway: UDP-alpha-D-glucuronate from UDP-alpha-D-glucose
Step 1 of 1: UDP-glucose 6-dehydrogenase (EC 1.1.1.22). Genes: S7S_10435 (A0A0B4XJR7)
  UDP-alpha-D-glucose + 2 NAD(+) + H2O = UDP-alpha-D-glucuronate + 2 NADH + 3 H(+) [RHEA:23596]
